# Cationic antimicrobial peptide (CAMP) resistance - Pseudomonas azotoformans
KEGG pathway pazo01503
Organism: Pseudomonas azotoformans (Prokaryotes > Bacteria > other Gammaproteobacteria > Pseudomonas)
Projected from a reference pathway through KEGG orthologs, so not all of it need apply to this organism.
Class: Human Diseases > Drug resistance: antimicrobial

[Interactions and regulation (reference wiring, genes placed by orthology)]
- Key: -> activation, -| inhibition, => induced expression, =| repressed expression, --- binding, -+- dissociation, ..> indirect effect, -/- lost interaction, ... state change.
- C18G peptide -> AYR47_30395 [phoQ]
- AYR47_30395 [phoQ] -> AYR47_30400 [phoP]
- AYR47_30400 [phoP] => AYR47_22450 [arnC]; AYR47_22455 [arnA]; AYR47_22460 [arnD]; AYR47_22470 [arnE]; AYR47_22475 [arnF]
- Polymyxin B (INN)/Colistin (INN) -> AYR47_23880 [parS]
- AYR47_23880 [parS] -> AYR47_23885 [parR]
- AYR47_23885 [parR] => AYR47_22450 [arnC]; AYR47_22455 [arnA]; AYR47_22460 [arnD]; AYR47_22470 [arnE]; AYR47_22475 [arnF]
- AYR47_16115 [prtC]/AYR47_21330 [prtC]/AYR47_22070 [prtC] -| LL-37
- AYR47_31255 [cpxR] => AYR47_06610 [amiABC]/AYR47_09775 [amiABC]; AYR47_14550 [degP]; AYR47_07490 [dsbA]; AYR47_29370 [PPIA]
- AYR47_14125 [acrA]/AYR47_20925 [acrA]/AYR47_26540 [acrA] --- AYR47_14120 [acrB]/AYR47_26535 [acrB]
- the complex of AYR47_14125 [acrA]/AYR47_20925 [acrA]/AYR47_26540 [acrA] + AYR47_14120 [acrB]/AYR47_26535 [acrB] --- AYR47_09650 [tolC]/AYR47_26045 [tolC]
- AYR47_13615 [lpxA] -> KDO2-lipid A

[Genes]
- AYR47_30395: histidine kinase [K07637; EC 2.7.13.3]
- AYR47_30400: two-component system response regulator [K07660]
- AYR47_23880: ATPase [K18072; EC 2.7.13.3]
- AYR47_23885: two-component system response regulator [K18073]
- AYR47_22450: undecaprenyl-phosphate 4-deoxy-4-formamido-L-arabinose transferase [K10012; EC 2.4.2.53]
- AYR47_22455: bifunctional UDP-glucuronic acid oxidase/UDP-4-amino-4-deoxy-L-arabinose formyltransferase [K10011; EC 2.1.2.13, 1.1.1.305]
- AYR47_22460: 4-deoxy-4-formamido-L-arabinose-phospho-UDP deformylase [K13014; EC 3.5.1.-]
- AYR47_22465: 4-amino-4-deoxy-L-arabinose lipid
- AYR47_26715: 4-amino-4-deoxy-L-arabinose lipid
- AYR47_22470: 4-amino-4-deoxy-L-arabinose-phospho-UDP flippase [K12962]
- AYR47_22475: 4-amino-4-deoxy-L-arabinose-phospho-UDP flippase [K12963]
- AYR47_16115: metalloprotease [K01406; EC 3.4.24.40]
- AYR47_21330: hypothetical protein [K01406; EC 3.4.24.40]
- AYR47_22070: serine 3-dehydrogenase [K01406; EC 3.4.24.40]
- AYR47_31255: two-component system response regulator [K07662]
- AYR47_06610: N-acetylmuramoyl-L-alanine amidase [K01448; EC 3.5.1.28]
- AYR47_09775: N-acetylmuramoyl-L-alanine amidase [K01448; EC 3.5.1.28]
- AYR47_14550: serine peptidase [K04771; EC 3.4.21.107]
- AYR47_07490: thiol:disulfide interchange protein [K03673; EC 1.8.4.15]
- AYR47_29370: peptidylprolyl isomerase [K03767; EC 5.2.1.8]
- AYR47_14125: efflux transporter periplasmic adaptor subunit [K03585]
- AYR47_20925: efflux transporter periplasmic adaptor subunit [K03585]
- AYR47_26540: efflux transporter periplasmic adaptor subunit [K03585]
- AYR47_14120: multidrug transporter [K18138]
- AYR47_20920: acriflavine resistance protein
- AYR47_26535: RND transporter [K18138]
- AYR47_09650: channel protein TolC [K12340]
- AYR47_26045: hypothetical protein [K12340]
- AYR47_13615: acyl-[acyl-carrier-protein]--UDP-N-acetylglucosamine O-acyltransferase [K00677; EC 2.3.1.129]
- AYR47_00890: hypothetical protein [K14205; EC 2.3.2.3]
